L-phenylalanine biosynthesis in Moraxella porci DSM 25326

Class: Amino-acid biosynthesis. Proteins placed by automatic annotation (unreviewed entries).

Sub-pathway: phenylpyruvate from prephenate
Step 1 of 1: prephenate dehydratase (EC 4.2.1.51); chorismate mutase (EC 5.4.99.5). Genes: B0681_01340 (A0A1T0CW01)
  prephenate + H(+) = 3-phenylpyruvate + CO2 + H2O [RHEA:21648]
  chorismate = prephenate [RHEA:13897]
